Pathway: ErbB signaling pathway - Scomber scombrus (Atlantic mackerel)
KEGG pathway ssco04012
Organism: Scomber scombrus (Atlantic mackerel) (Eukaryotes > Animals > Fishes > other Teleostei)
Projected from a reference pathway through KEGG orthologs, so not all of it need apply to this organism.
Class: Environmental Information Processing > Signal transduction

Interactions and regulation (reference wiring, genes placed by orthology)
* Key: -> activation, -| inhibition, => induced expression, =| repressed expression, --- binding, -+- dissociation, ..> indirect effect, -/- lost interaction, ... state change.
* egf -> egfra
* egfra -> plcg1/plcg2/133984401 [PLCG1]; 134003196 [STAT5B]; crk/crkl/133993508 [CRK]; shc1 group (shc1, shc2, shc3, 133985227 [SHC4]) (phosphorylation)
* egfra -> src/133976995 [SRC]; grb2a/grb2b
* plcg1/plcg2/133984401 [PLCG1] is linked to camk2b1 group (camk2b1, camk2d2, camk2a, camk2b2, camk2d1, 133992224 [CAMK2], 134003615 [CAMK2]) via D-myo-Inositol 1,4,5-trisphosphate
* plcg1/plcg2/133984401 [PLCG1] is linked to prkcab group (prkcab, prkcg, 133989128 [PRKCA], 133994825 [PRKCB], 133999190 [PRKCB]) via Diacylglycerol
* src/133976995 [SRC] -> ptk2aa/133983700 [PTK2] (phosphorylation)
* crk/crkl/133993508 [CRK] -> abl1/abl2
* shc1 group -> grb2a/grb2b
* grb2a/grb2b -> sos2
* sos2 -> hrasb/kras/zgc:55558
* hrasb/kras/zgc:55558 -> braf/raf1a/araf
* braf/raf1a/araf -> map2k1/map2k2a (phosphorylation)
* map2k1/map2k2a -> mapk1/mapk3 (phosphorylation)
* mapk1/mapk3 -> myca/133991131 [MYC]; elk1 (phosphorylation)
* grb2a/grb2b -> gab1/134005889 [GAB1]
* gab1/134005889 [GAB1] -> pik3cb group (pik3cb, pik3cd, pik3r3b, pik3r2, pik3r1, 133985197 [PIK3CA_B_D], 133990437 [PIK3CA_B_D], 133985226 [PIK3R1_2_3], 133990266 [PIK3R1_2_3])
* pik3cb group is linked to akt2 group (akt2, akt3a, akt3b, akt1, 133994601 [AKT]) via Phosphatidylinositol-3,4,5-trisphosphate
* akt2 group -> mtor (phosphorylation)
* akt2 group -| badb; gsk3ba; cdkn1bb/cdkn1ba; cdkn1a/cdkn1d (phosphorylation)
* mtor -> rps6kb1b/rps6kb1a/133992031 [RPS6KB] (phosphorylation)
* mtor -| eif4ebp1/133995250 [EIF4EBP1] (phosphorylation)
* egfra -> plcg1/plcg2/133984401 [PLCG1]; cbl/cblb/133993568 [CBL]; 134003196 [STAT5B]; crk/crkl/133993508 [CRK] (phosphorylation)
* egfra -> src/133976995 [SRC]; grb2a/grb2b
* egfra ..> nck1b
* nck1b -> pak1 group (pak1, pak2b, pak4, pak5, 134001176 [PAK2], 133993516 [PAK3], 133997249 [PAK6], 134000854 [PAK6])
* pak1 group ..> map2k4a/map2k4b/map2k7
* map2k4a/map2k4b/map2k7 -> mapk9 group (mapk9, mapk8a, mapk10, mapk8b) (phosphorylation)
* mapk9 group -> jun/june/133990615 [JUN]; elk1 (phosphorylation)
* tgfa -> egfra
* hbegfa -> egfra; erbb4b/si:ch73-383l1.1
* erbb4b/si:ch73-383l1.1 -> shc1 group (phosphorylation)
* erbb4b/si:ch73-383l1.1 -> grb2a/grb2b; pik3cb group
* erbb4b/si:ch73-383l1.1 -> 134003196 [STAT5B] (phosphorylation)
* 133979686 [EREG] -> egfra; erbb4b/si:ch73-383l1.1
* erbb2 -> shc1 group (phosphorylation)
* erbb2 -> grb2a/grb2b
* the complex of erbb3a/erbb3b + erbb2 -> shc1 group (phosphorylation)
* the complex of erbb3a/erbb3b + erbb2 -> grb2a/grb2b
* erbb3a/erbb3b -> pik3cb group
* nrg3b/133991875 [NRG3] -> erbb4b/si:ch73-383l1.1
* 133982407 [NRG4] -> erbb4b/si:ch73-383l1.1
* the complex of erbb4b/si:ch73-383l1.1 + erbb2 -> shc1 group (phosphorylation)
* the complex of erbb4b/si:ch73-383l1.1 + erbb2 -> grb2a/grb2b; pik3cb group

Genes
* pik3cb (133980176): (RefSeq) phosphatidylinositol 4,5-bisphosphate 3-kinase catalytic subunit beta isoform [K00922; EC 2.7.1.153]
* 133985197: LOW QUALITY PROTEIN: phosphatidylinositol 4,5-bisphosphate 3-kinase catalytic subunit alpha isoform-like [K00922; EC 2.7.1.153]
* pik3cd (133987338): (RefSeq) phosphatidylinositol 4,5-bisphosphate 3-kinase catalytic subunit delta isoform [K00922; EC 2.7.1.153]
* 133990437: phosphatidylinositol 4,5-bisphosphate 3-kinase catalytic subunit alpha isoform [K00922; EC 2.7.1.153]
* 133984401: 1-phosphatidylinositol 4,5-bisphosphate phosphodiesterase gamma-1-like [K01116; EC 3.1.4.11]
* plcg1 (133988370): (RefSeq) 1-phosphatidylinositol 4,5-bisphosphate phosphodiesterase gamma-1 isoform X1 [K01116; EC 3.1.4.11]
* badb (134006058): Bcl-2-antagonist of cell death [K02158]
* 133985226: phosphoinositide-3-kinase regulatory subunit alpha/beta/delta [K02649]
* pik3r3b (133985335): phosphoinositide-3-kinase regulatory subunit alpha/beta/delta [K02649]
* 133990266: phosphoinositide-3-kinase regulatory subunit alpha/beta/delta [K02649]
* pik3r2 (133991247): phosphoinositide-3-kinase regulatory subunit alpha/beta/delta [K02649]
* pik3r1 (133995331): phosphoinositide-3-kinase regulatory subunit alpha/beta/delta [K02649]
* 133989128: protein kinase C alpha type-like [K02677; EC 2.7.11.13]
* prkcab (133999334): (RefSeq) protein kinase C alpha type isoform X1 [K02677; EC 2.7.11.13]
* hrasb (133982350): GTPase HRas [K02833]
* gsk3ba (133993219): (RefSeq) glycogen synthase kinase-3 beta isoform X1 [K03083; EC 2.7.11.26]
* sos2 (134000665): son of sevenless [K03099]
* egf (133986389): epidermal growth factor [K04357]
* egfra (133990959): (RefSeq) epidermal growth factor receptor [K04361; EC 2.7.10.1]
* grb2a (133995916): growth factor receptor-bound protein 2 [K04364]
* grb2b (133999625): growth factor receptor-bound protein 2 [K04364]
* braf (134004222): (RefSeq) serine/threonine-protein kinase B-raf isoform X1 [K04365; EC 2.7.11.1]
* raf1a (133988391): (RefSeq) raf-1 proto-oncogene, serine/threonine kinase a isoform X1 [K04366; EC 2.7.11.1]
* map2k1 (133981927): (RefSeq) dual specificity mitogen-activated protein kinase kinase 1 [K04368; EC 2.7.12.2]
* map2k2a (133984341): (RefSeq) dual specificity mitogen-activated protein kinase kinase 2a [K04369; EC 2.7.12.2]
* mapk1 (133978724): (RefSeq) mitogen-activated protein kinase 1 [K04371; EC 2.7.11.24]
* mapk3 (133998894): (RefSeq) mitogen-activated protein kinase 3 [K04371; EC 2.7.11.24]
* elk1 (133987764): ETS domain-containing protein Elk-1 [K04375]
* 133991131: Myc proto-oncogene protein [K04377]
* myca (134002259): Myc proto-oncogene protein [K04377]
* pak1 (133981045): (RefSeq) LOW QUALITY PROTEIN: serine/threonine-protein kinase PAK 1 [K04409; EC 2.7.11.1]
* pak2b (133985107): (RefSeq) serine/threonine-protein kinase PAK 2b [K04410; EC 2.7.11.1]
* 134001176: serine/threonine-protein kinase PAK 2-like isoform X1 [K04410; EC 2.7.11.1]
* map2k4a (133999563): (RefSeq) dual specificity mitogen-activated protein kinase kinase 4a isoform X1 [K04430; EC 2.7.12.2]
* map2k4b (134003247): (RefSeq) dual specificity mitogen-activated protein kinase kinase 4b isoform X1 [K04430; EC 2.7.12.2]
* map2k7 (133989422): (RefSeq) dual specificity mitogen-activated protein kinase kinase 7 isoform X1 [K04431; EC 2.7.12.2]
* crk (133980663): C-crk adapter molecule crk [K04438]
* 133993508: C-crk adapter molecule crk [K04438]
* crkl (133995362): C-crk adapter molecule crk [K04438]
* mapk9 (133985410): (RefSeq) mitogen-activated protein kinase 9 [K04440; EC 2.7.11.24]
* mapk8a (133992371): (RefSeq) mitogen-activated protein kinase 8 isoform X1 [K04440; EC 2.7.11.24]
* mapk10 (133995772): (RefSeq) mitogen-activated protein kinase 10 isoform X1 [K04440; EC 2.7.11.24]
* mapk8b (134003796): (RefSeq) mitogen-activated protein kinase 8 isoform X1 [K04440; EC 2.7.11.24]
* jun (133984494): transcription factor AP-1 [K04448]
* 133990615: transcription factor AP-1 [K04448]
* june (133995412): transcription factor AP-1 [K04448]
* akt2 (133980928): (RefSeq) RAC-beta serine/threonine-protein kinase [K04456; EC 2.7.11.1]
* akt3a (133991592): (RefSeq) RAC-gamma serine/threonine-protein kinase [K04456; EC 2.7.11.1]
* 133994601: RAC-beta serine/threonine-protein kinase-like [K04456; EC 2.7.11.1]
* akt3b (133999908): (RefSeq) RAC-gamma serine/threonine-protein kinase [K04456; EC 2.7.11.1]
* akt1 (134000389): (RefSeq) RAC-alpha serine/threonine-protein kinase [K04456; EC 2.7.11.1]
* camk2b1 (133979771): (RefSeq) calcium/calmodulin-dependent protein kinase (CaM kinase) II beta 1 isoform X1 [K04515; EC 2.7.11.17]
* camk2d2 (133990780): (RefSeq) calcium/calmodulin-dependent protein kinase type II delta 2 chain [K04515; EC 2.7.11.17]
* 133992224: calcium/calmodulin-dependent protein kinase type II subunit gamma-like isoform X1 [K04515; EC 2.7.11.17]
* camk2a (133994499): (RefSeq) calcium/calmodulin-dependent protein kinase type II subunit alpha isoform X1 [K04515; EC 2.7.11.17]
* camk2b2 (133995204): LOW QUALITY PROTEIN: calcium/calmodulin-dependent protein kinase type II subunit beta [K04515; EC 2.7.11.17]
* 134003615: calcium/calmodulin-dependent protein kinase type II subunit gamma isoform X1 [K04515; EC 2.7.11.17]
* camk2d1 (134005437): (RefSeq) calcium/calmodulin-dependent protein kinase type II delta 1 chain [K04515; EC 2.7.11.17]
* rps6kb1b (133980693): (RefSeq) ribosomal protein S6 kinase beta-1 [K04688; EC 2.7.11.1]
* 133992031: ribosomal protein S6 kinase beta-2-like [K04688; EC 2.7.11.1]
* rps6kb1a (133994567): (RefSeq) ribosomal protein S6 kinase beta-1 [K04688; EC 2.7.11.1]
* cbl (133980279): (RefSeq) E3 ubiquitin-protein ligase CBL [K04707; EC 2.3.2.27]
* 133993568: E3 ubiquitin-protein ligase CBL-like [K04707; EC 2.3.2.27]
* erbb2 (134003891): (RefSeq) receptor tyrosine-protein kinase erbB-2 isoform X1 [K05083; EC 2.7.10.1]
* erbb3a (133977840): (RefSeq) receptor tyrosine-protein kinase erbB-3a [K05084; EC 2.7.10.1]
* erbb3b (133987165): (RefSeq) receptor tyrosine-protein kinase erbB-3b [K05084; EC 2.7.10.1]
* si:ch73-383l1.1 (133976608): (RefSeq) receptor tyrosine-protein kinase erbB-4 [K05085; EC 2.7.10.1]
* erbb4b (133992516): (RefSeq) receptor tyrosine-protein kinase erbB-4 isoform X1 [K05085; EC 2.7.10.1]
* 133991875: neuregulin 3 [K05457]
* nrg3b (134003105): neuregulin 3 [K05457]
* 133982407: neuregulin 4 [K05458]
* 133976995: proto-oncogene tyrosine-protein kinase Src-like isoform X1 [K05704; EC 2.7.10.2]
* src (133987409): (RefSeq) proto-oncogene tyrosine-protein kinase Src [K05704; EC 2.7.10.2]
* 133983700: focal adhesion kinase 1-like isoform X1 [K05725; EC 2.7.10.2]
* ptk2aa (133996974): (RefSeq) protein tyrosine kinase 2aa [K05725; EC 2.7.10.2]
* 133993516: serine/threonine-protein kinase PAK 3 [K05733; EC 2.7.11.1]
* pak4 (133980107): (RefSeq) serine/threonine-protein kinase PAK 4 [K05734; EC 2.7.11.1]
* 133997249: serine/threonine-protein kinase PAK 6-like isoform X1 [K05735; EC 2.7.11.1]
* 134000854: serine/threonine-protein kinase PAK 6 [K05735; EC 2.7.11.1]
* pak5 (133997351): (RefSeq) serine/threonine-protein kinase PAK 5 [K05736; EC 2.7.11.1]
* plcg2 (133982022): (RefSeq) 1-phosphatidylinositol 4,5-bisphosphate phosphodiesterase gamma-2 [K05859; EC 3.1.4.11]
* shc1 (133984116): SHC-transforming protein 1 [K06279]
* abl1 (133995088): (RefSeq) tyrosine-protein kinase ABL1 isoform X1 [K06619; EC 2.7.10.2]
* cdkn1bb (133982329): cyclin-dependent kinase inhibitor 1B [K06624]
* cdkn1ba (134004727): cyclin-dependent kinase inhibitor 1B [K06624]
* cdkn1a (133977900): cyclin-dependent kinase inhibitor 1A [K06625]
* cdkn1d (134004726): cyclin-dependent kinase inhibitor 1A [K06625]
* mtor (133987239): (RefSeq) serine/threonine-protein kinase mTOR isoform X1 [K07203; EC 2.7.11.1]
* eif4ebp1 (133979187): eukaryotic translation initiation factor 4E binding protein 1 [K07205]
* 133995250: eukaryotic translation initiation factor 4E binding protein 1 [K07205]
* nck1b (134001917): NCK adaptor protein 1 [K07365]
* kras (133981400): GTPase KRas [K07827]
* zgc:55558 (133999145): GTPase KRas [K07827]
* hbegfa (133986093): heparin-binding EGF-like growth factor [K08523]
* tgfa (134006076): transforming growth factor, alpha [K08774]
* araf (133978922): (RefSeq) serine/threonine-protein kinase A-Raf [K08845; EC 2.7.11.1]
* abl2 (133984470): (RefSeq) tyrosine-protein kinase ABL2 isoform X1 [K08887; EC 2.7.10.2]
* gab1 (133993418): GRB2-associated-binding protein 1 [K09593]
* 134005889: GRB2-associated-binding protein 1 [K09593]
* 133979686: epiregulin [K09784]
* 134003196: signal transducer and activator of transcription 5B [K11224]
* shc2 (133984854): SHC-transforming protein 2 [K17447]
* shc3 (133995341): SHC-transforming protein 3 [K17448]
* 133985227: SHC-transforming protein 4 [K17449]
* 133994825: protein kinase C beta type isoform X1 [K19662; EC 2.7.11.13]
* 133999190: protein kinase C beta type-like [K19662; EC 2.7.11.13]
* prkcg (133983162): (RefSeq) protein kinase C alpha type [K19663; EC 2.7.11.13]
* cblb (133993714): (RefSeq) E3 ubiquitin-protein ligase CBL-B-B isoform X1 [K22517; EC 2.3.2.27]
